Organism: Pseudoxanthomonas indica. Proteins placed by automatic annotation (unreviewed entries).

Sub-pathway: L-cysteine from L-serine
Step 1 of 2. Genes: SAMN06296058_0305 (A0A1T5IX81)
  succinyl-CoA + L-serine = O-succinyl-L-serine + CoA [RHEA:52820]
Step 2 of 2: cysteine synthase (EC 2.5.1.47). Genes: SAMN06296058_1048 (A0A1T5JSW7)
  O-acetyl-L-serine + hydrogen sulfide = L-cysteine + acetate [RHEA:14829]

Pathway: L-cysteine biosynthesis (amino-acid biosynthesis) in Pseudoxanthomonas indica.
